Organism: Escherichia coli CFT073. Proteins placed by automatic annotation (unreviewed entries).

Other members. Genes: thiD (c2630, A0A0H2V8Q2)

Pathway: thiamine diphosphate biosynthesis (cofactor biosynthesis) in Escherichia coli CFT073.
